Glutathione biosynthesis in Pseudomonas lini

Class: Sulfur metabolism. Proteins placed by automatic annotation (unreviewed entries).

Sub-pathway: glutathione from L-cysteine and L-glutamate
Step 1 of 2: glutamate--cysteine ligase (EC 6.3.2.2). Genes: gshA (SAMN04490191_0761, A0A0J6K660)
  L-cysteine + L-glutamate + ATP = gamma-L-glutamyl-L-cysteine + ADP + phosphate + H(+) [RHEA:13285]
Step 2 of 2: glutathione synthase (EC 6.3.2.3). Genes: gshB (SAMN04490191_1472, A0A0J6H1W3)
  gamma-L-glutamyl-L-cysteine + glycine + ATP = glutathione + ADP + phosphate + H(+) [RHEA:13557]
